Tetrahydrofolate biosynthesis in Dietzia natronolimnaea

Class: Cofactor biosynthesis. Proteins placed by automatic annotation (unreviewed entries).

Sub-pathway: 2-amino-4-hydroxy-6-hydroxymethyl-7,8-dihydropteridine diphosphate from 7,8-dihydroneopterin triphosphate
Step 3 of 4: dihydroneopterin aldolase (EC 4.1.2.25); 7,8-dihydroneopterin oxygenase (EC 1.13.11.81). Genes: folB (CEY15_07695, A0A2A2WQU1)
  7,8-dihydroneopterin = 6-hydroxymethyl-7,8-dihydropterin + glycolaldehyde [RHEA:10540]
  7,8-dihydroneopterin + O2 = 7,8-dihydroxanthopterin + glycolaldehyde + formate + H(+) [RHEA:45332]
Step 4 of 4: 2-amino-4-hydroxy-6-hydroxymethyldihydropteridine diphosphokinase (EC 2.7.6.3). Genes: folK (CEY15_07690, A0A2A2WQJ4)
  6-hydroxymethyl-7,8-dihydropterin + ATP = (7,8-dihydropterin-6-yl)methyl diphosphate + AMP + H(+) [RHEA:11412]

Sub-pathway: 5,6,7,8-tetrahydrofolate from 7,8-dihydrofolate
Step 1 of 1: dihydrofolate reductase (EC 1.5.1.3). Genes: CEY15_04940 (A0A2A2WSF1)
  (6S)-5,6,7,8-tetrahydrofolate + NADP(+) = 7,8-dihydrofolate + NADPH + H(+) [RHEA:15009]

Not placed at a step:
Other members. Genes: folP (CEY15_10165, A0A2A2WPR7)
